Tricarboxylic acid cycle in Segatella buccae ATCC 33574

Class: Carbohydrate metabolism. Proteins placed by automatic annotation (unreviewed entries).

Sub-pathway: isocitrate from oxaloacetate
Step 1 of 2: citrate synthase (unknown stereospecificity) (EC 2.3.3.16); citrate (Si)-synthase (EC 2.3.3.1). Genes: gltA2 (HMPREF6485_2503, E6KA67)
  oxaloacetate + acetyl-CoA + H2O = citrate + CoA + H(+) [RHEA:16845]
Step 2 of 2: aconitate hydratase (EC 4.2.1.3). Genes: acnA (HMPREF6485_2502, E6KA66)
  citrate = D-threo-isocitrate [RHEA:10336]

Sub-pathway: succinate from succinyl-CoA (ligase route)
Step 1 of 1: succinate--CoA ligase (ADP-forming) (EC 6.2.1.5); succinate--CoA ligase (GDP-forming) (EC 6.2.1.4). Genes: sucC (HMPREF6485_1703, E6K8C4), sucD (HMPREF6485_1704, E6K8C5)
  succinate + ATP + CoA = succinyl-CoA + ADP + phosphate [RHEA:17661]
  GTP + succinate + CoA = succinyl-CoA + GDP + phosphate [RHEA:22120]
